# Citrate cycle (TCA cycle) - Paraburkholderia sabiae
KEGG pathway psaa00020
Organism: Paraburkholderia sabiae (Prokaryotes > Bacteria > Betaproteobacteria > Paraburkholderia)
Projected from a reference pathway through KEGG orthologs, so not all of it need apply to this organism.
Class: Metabolism > Carbohydrate metabolism

The citrate cycle (TCA cycle, Krebs cycle) is an important aerobic pathway for the final steps of the oxidation of carbohydrates and fatty acids. The cycle starts with acetyl-CoA, the activated form of acetate, derived from glycolysis and pyruvate oxidation for carbohydrates and from beta oxidation of fatty acids. The two-carbon acetyl group in acetyl-CoA is transferred to the four-carbon compound of oxaloacetate to form the six-carbon compound of citrate. In a series of reactions two carbons in citrate are oxidized to CO2 and the reaction pathway supplies NADH for use in the oxidative phosphorylation and other metabolic processes. The pathway also supplies important precursor metabolites including 2-oxoglutarate. At the end of the cycle the remaining four-carbon part is transformed back to oxaloacetate. According to the genome sequence data, many organisms seem to lack genes for the full cycle, but contain genes for specific segments.

Citrate cycle (TCA cycle, Krebs cycle) (module M00009, complete in this genome):
1) Acetyl-CoA + Oxaloacetate <=> Citrate. Citrate + CoA <=> Acetyl-CoA + H2O + Oxaloacetate (R00351, EC 2.3.3.1, 2.3.3.5). Catalysed by citrate synthase: QEN71_02900, gltA (QEN71_11110), gltA (QEN71_17600), QEN71_38515, QEN71_39020; 2-methylcitrate synthase: prpC (QEN71_17550), prpC (QEN71_31060).
2) Citrate <=> Isocitrate. Citrate <=> cis-Aconitate + H2O (R01325, EC 4.2.1.3). Catalysed by aconitate hydratase 2 / 2-methylisocitrate dehydratase: acnB (QEN71_19730); aconitate hydratase A / 2-methylisocitrate dehydratase: acnA (QEN71_17535), acnA (QEN71_41375). Then: Isocitrate <=> cis-Aconitate + H2O (R01900, EC 4.2.1.3). Catalysed by aconitate hydratase 2 / 2-methylisocitrate dehydratase: acnB; aconitate hydratase A / 2-methylisocitrate dehydratase: acnA. Alternatively: Citrate <=> Isocitrate (R01324, EC 4.2.1.3). Catalysed by aconitate hydratase 2 / 2-methylisocitrate dehydratase: acnB; aconitate hydratase A / 2-methylisocitrate dehydratase: acnA.
3) Isocitrate => 2-Oxoglutarate. Isocitrate + NADP+ <=> Oxalosuccinate + NADPH + H+ (R01899, EC 1.1.1.42). Catalysed by isocitrate dehydrogenase: icd (QEN71_02980), QEN71_09660. Then: Oxalosuccinate <=> 2-Oxoglutarate + CO2 (R00268, EC 1.1.1.42). Catalysed by isocitrate dehydrogenase: icd, QEN71_09660. Alternatively: Isocitrate + NADP+ <=> 2-Oxoglutarate + CO2 + NADPH + H+ (R00267, EC 1.1.1.42). Catalysed by isocitrate dehydrogenase: icd, QEN71_09660.
4) 2-Oxoglutarate + Enzyme N6-(lipoyl)lysine => [Dihydrolipoyllysine-residue succinyltransferase] S-succinyldihydrolipoyllysine. 2-Oxoglutarate + Thiamin diphosphate <=> 3-Carboxy-1-hydroxypropyl-ThPP + CO2 (R00621, EC 1.2.4.2). Catalysed by 2-oxoglutarate dehydrogenase E1 component: QEN71_23055, QEN71_38235. Then: 3-Carboxy-1-hydroxypropyl-ThPP + Enzyme N6-(lipoyl)lysine <=> [Dihydrolipoyllysine-residue succinyltransferase] S-succinyldihydrolipoyllysine + Thiamin diphosphate (R03316, EC 1.2.4.2). Catalysed by 2-oxoglutarate dehydrogenase E1 component: QEN71_23055, QEN71_38235. Alternatively: 2-Oxoglutarate + Enzyme N6-(lipoyl)lysine <=> [Dihydrolipoyllysine-residue succinyltransferase] S-succinyldihydrolipoyllysine + CO2 (R01700, EC 1.2.4.2). Catalysed by 2-oxoglutarate dehydrogenase E1 component: QEN71_23055, QEN71_38235.
5) [Dihydrolipoyllysine-residue succinyltransferase] S-succinyldihydrolipoyllysine <=> Succinyl-CoA + Enzyme N6-(dihydrolipoyl)lysine. Succinyl-CoA + Enzyme N6-(dihydrolipoyl)lysine <=> CoA + [Dihydrolipoyllysine-residue succinyltransferase] S-succinyldihydrolipoyllysine (R02570, EC 2.3.1.61). Catalysed by 2-oxoglutarate dehydrogenase E2 component (dihydrolipoamide succinyltransferase): odhB (QEN71_23050).
6) Enzyme N6-(dihydrolipoyl)lysine <=> Enzyme N6-(lipoyl)lysine. Enzyme N6-(dihydrolipoyl)lysine + NAD+ <=> Enzyme N6-(lipoyl)lysine + NADH + H+ (R07618, EC 1.8.1.4). Catalysed by dihydrolipoyl dehydrogenase: lpdA (QEN71_05735), QEN71_10420, lpdA (QEN71_23045), lpdA (QEN71_40200).
7) Succinyl-CoA <=> Succinate. ATP + Succinate + CoA <=> ADP + Orthophosphate + Succinyl-CoA (R00405, EC 6.2.1.5). Catalysed by succinyl-CoA synthetase alpha subunit: sucD (QEN71_02355), sucD (QEN71_20395); succinyl-CoA synthetase beta subunit: sucC (QEN71_02350), sucC (QEN71_20400). Alternatively: Succinyl-CoA + Acetate <=> Acetyl-CoA + Succinate (R10343, EC 2.8.3.18). Catalysed by succinyl-CoA:acetate CoA-transferase: QEN71_07615.
8) Succinate <=> Fumarate. Quinone + Succinate <=> Hydroquinone + Fumarate (R02164, EC 1.3.5.1). Catalysed by succinate dehydrogenase flavoprotein subunit: sdhA (QEN71_17585), sdhA (QEN71_38660); succinate dehydrogenase iron-sulfur subunit: QEN71_17590, QEN71_38655; succinate dehydrogenase cytochrome b subunit: sdhC (QEN71_17575), sdhC (QEN71_38670); succinate dehydrogenase membrane anchor subunit: sdhD (QEN71_17580), sdhD (QEN71_38665).
9) Fumarate <=> (S)-Malate. (S)-Malate <=> Fumarate + H2O (R01082, EC 4.2.1.2). Catalysed by fumarate hydratase, class I: QEN71_23775; fumarate hydratase, class II: fumC (QEN71_04360).
10) (S)-Malate <=> Oxaloacetate. (S)-Malate + NAD+ <=> Oxaloacetate + NADH + H+ (R00342, EC 1.1.1.37). Catalysed by malate dehydrogenase: QEN71_17565.

Pyruvate oxidation, pyruvate => acetyl-CoA (module M00307, complete in this genome):
1) Pyruvate + Thiamin diphosphate => 2-(alpha-Hydroxyethyl)thiamine diphosphate. Pyruvate + Thiamin diphosphate <=> 2-(alpha-Hydroxyethyl)thiamine diphosphate + CO2 (R00014, EC 1.2.4.1). Catalysed by pyruvate dehydrogenase E1 component: aceE (QEN71_05725), mdeB (QEN71_23695), mdeB (QEN71_40215).
2) 2-(alpha-Hydroxyethyl)thiamine diphosphate + Enzyme N6-(lipoyl)lysine <=> [Dihydrolipoyllysine-residue acetyltransferase] S-acetyldihydrolipoyllysine + Thiamin diphosphate (R03270, EC 1.2.4.1). Catalysed by pyruvate dehydrogenase E1 component: aceE, mdeB.
3) [Dihydrolipoyllysine-residue acetyltransferase] S-acetyldihydrolipoyllysine <=> Acetyl-CoA + Enzyme N6-(dihydrolipoyl)lysine. Acetyl-CoA + Enzyme N6-(dihydrolipoyl)lysine <=> CoA + [Dihydrolipoyllysine-residue acetyltransferase] S-acetyldihydrolipoyllysine (R02569, EC 2.3.1.12). Catalysed by pyruvate dehydrogenase E2 component (dihydrolipoyllysine-residue acetyltransferase): aceF (QEN71_05730), QEN71_14125, aceF (QEN71_40205).
- Alternative to steps 1-3: Pyruvate => Acetyl-CoA. Pyruvate + CoA + NAD+ <=> Acetyl-CoA + CO2 + NADH + H+ (R00209, EC 1.2.1.104). Catalysed by pyruvate dehydrogenase E1 component: aceE, mdeB; dihydrolipoyl dehydrogenase: lpdA, QEN71_10420; pyruvate dehydrogenase E2 component (dihydrolipoyllysine-residue acetyltransferase): aceF, QEN71_14125.
4) Enzyme N6-(dihydrolipoyl)lysine <=> Enzyme N6-(lipoyl)lysine. Reaction R07618 (lpdA, QEN71_10420), as in step 6 of module M00009.

Further reactions:
- Oxaloacetate => Phosphoenolpyruvate. GTP + Oxaloacetate <=> GDP + Phosphoenolpyruvate + CO2 (R00431, EC 4.1.1.32). Catalysed by phosphoenolpyruvate carboxykinase (GTP): QEN71_00130.
- Oxaloacetate => Phosphoenolpyruvate. ITP + Oxaloacetate <=> IDP + Phosphoenolpyruvate + CO2 (R00726, EC 4.1.1.32). Catalysed by phosphoenolpyruvate carboxykinase (GTP): QEN71_00130.

Compounds on the reference map, across all species:
Pyruvate; Acetyl-CoA; 2-Oxoglutarate; Oxaloacetate; Succinate; Thiamin diphosphate; Phosphoenolpyruvate; Succinyl-CoA; Fumarate; (S)-Malate; Citrate; Isocitrate; cis-Aconitate; 2-(alpha-Hydroxyethyl)thiamine diphosphate; Oxalosuccinate; 3-Carboxy-1-hydroxypropyl-ThPP; Enzyme N6-(lipoyl)lysine; Enzyme N6-(dihydrolipoyl)lysine; [Dihydrolipoyllysine-residue succinyltransferase] S-succinyldihydrolipoyllysine; [Dihydrolipoyllysine-residue acetyltransferase] S-acetyldihydrolipoyllysine

Modules complete in this genome:
- Citrate cycle, first carbon oxidation, oxaloacetate => 2-oxoglutarate (M00010)
- Citrate cycle, second carbon oxidation, 2-oxoglutarate => oxaloacetate (M00011)
- Gluconeogenesis, oxaloacetate => fructose-6P (M00003)
- Citrate cycle (TCA cycle, Krebs cycle) (M00009)
- Pyruvate oxidation, pyruvate => acetyl-CoA (M00307)
- Methylcitrate cycle (M00982)

Related pathways:
- Glycolysis / Gluconeogenesis; Ascorbate and aldarate metabolism; Fatty acid biosynthesis; Fatty acid degradation; Oxidative phosphorylation; Arginine biosynthesis; Alanine, aspartate and glutamate metabolism; Valine, leucine and isoleucine degradation; Tyrosine metabolism; D-Amino acid metabolism; Glyoxylate and dicarboxylate metabolism
